Pathway: Aminoacyl-tRNA biosynthesis - Methylobacterium terrae
KEGG pathway mtea00970
Organism: Methylobacterium terrae (Prokaryotes > Bacteria > Alphaproteobacteria > Methylobacterium)
Derived from the reference map by orthology, which does not show that the pathway is active here.
Class: Genetic Information Processing > Translation

## Reactions
- L-Tyrosine => L-Tyrosyl-tRNA(Tyr). ATP + L-Tyrosine + tRNA(Tyr) <=> AMP + Diphosphate + L-Tyrosyl-tRNA(Tyr) (R02918, EC 6.1.1.1). Catalysed by tyrosyl-tRNA synthetase: DK419_12105.
- L-Alanine => L-Alanyl-tRNA. ATP + L-Alanine + tRNA(Ala) <=> AMP + Diphosphate + L-Alanyl-tRNA (R03038, EC 6.1.1.7). Catalysed by alanyl-tRNA synthetase: DK419_04135.
- L-Arginine => L-Arginyl-tRNA(Arg). ATP + L-Arginine + tRNA(Arg) <=> AMP + Diphosphate + L-Arginyl-tRNA(Arg) (R03646, EC 6.1.1.19). Catalysed by arginyl-tRNA synthetase: DK419_17230.
- L-Asparaginyl-tRNA(Asn) => L-Aspartyl-tRNA(Asn). L-Asparaginyl-tRNA(Asn) + L-Glutamate + Orthophosphate + ADP <=> L-Aspartyl-tRNA(Asn) + L-Glutamine + ATP + H2O (R04212, EC 6.3.5.6). Catalysed by aspartyl-tRNA(Asn)/glutamyl-tRNA(Gln) amidotransferase subunit A: DK419_05970, DK419_12760, gatA (DK419_18365), DK419_18555, DK419_25125; aspartyl-tRNA(Asn)/glutamyl-tRNA(Gln) amidotransferase subunit B: gatB (DK419_18375); aspartyl-tRNA(Asn)/glutamyl-tRNA(Gln) amidotransferase subunit C: DK419_18360.
- L-Cysteine => L-Cysteinyl-tRNA(Cys). ATP + L-Cysteine + tRNA(Cys) <=> AMP + Diphosphate + L-Cysteinyl-tRNA(Cys) (R03650, EC 6.1.1.16). Catalysed by cysteinyl-tRNA synthetase: DK419_08260.
- Glutaminyl-tRNA => L-Glutamyl-tRNA(Gln). Glutaminyl-tRNA + L-Glutamate + Orthophosphate + ADP <=> L-Glutamyl-tRNA(Gln) + L-Glutamine + ATP + H2O (R03905, EC 6.3.5.7). Catalysed by aspartyl-tRNA(Asn)/glutamyl-tRNA(Gln) amidotransferase subunit A: DK419_05970, DK419_12760, gatA, DK419_18555, DK419_25125; aspartyl-tRNA(Asn)/glutamyl-tRNA(Gln) amidotransferase subunit B: gatB; aspartyl-tRNA(Asn)/glutamyl-tRNA(Gln) amidotransferase subunit C: DK419_18360.
- Glycine => Glycyl-tRNA(Gly). ATP + Glycine + tRNA(Gly) <=> AMP + Diphosphate + Glycyl-tRNA(Gly) (R03654, EC 6.1.1.14). Catalysed by glycyl-tRNA synthetase alpha chain: DK419_21150; glycyl-tRNA synthetase beta chain: DK419_21145.
- L-Histidine => L-Histidyl-tRNA(His). ATP + L-Histidine + tRNA(His) <=> AMP + Diphosphate + L-Histidyl-tRNA(His) (R03655, EC 6.1.1.21). Catalysed by histidyl-tRNA synthetase: DK419_20650.
- L-Isoleucine => L-Isoleucyl-tRNA(Ile). ATP + L-Isoleucine + tRNA(Ile) <=> AMP + Diphosphate + L-Isoleucyl-tRNA(Ile) (R03656, EC 6.1.1.5). Catalysed by isoleucyl-tRNA synthetase: DK419_22660.
- L-Leucine => L-Leucyl-tRNA. ATP + L-Leucine + tRNA(Leu) <=> AMP + Diphosphate + L-Leucyl-tRNA (R03657, EC 6.1.1.4). Catalysed by leucyl-tRNA synthetase: DK419_20230.
- L-Lysine => L-Lysyl-tRNA. ATP + L-Lysine + tRNA(Lys) <=> AMP + Diphosphate + L-Lysyl-tRNA (R03658, EC 6.1.1.6). Catalysed by lysyl-tRNA synthetase, class I: DK419_19140.
- L-Methionine => L-Methionyl-tRNA. ATP + L-Methionine + tRNA(Met) <=> AMP + Diphosphate + L-Methionyl-tRNA (R03659, EC 6.1.1.10). Catalysed by methionyl-tRNA synthetase: DK419_25510.
- L-Methionyl-tRNA + 10-Formyltetrahydrofolate <=> Tetrahydrofolate + N-Formylmethionyl-tRNA (R03940, EC 2.1.2.9). Catalysed by methionyl-tRNA formyltransferase: DK419_11985, DK419_25050, DK419_28150.
- L-Phenylalanine => L-Phenylalanyl-tRNA(Phe). ATP + L-Phenylalanine + tRNA(Phe) <=> AMP + Diphosphate + L-Phenylalanyl-tRNA(Phe) (R03660, EC 6.1.1.20). Catalysed by phenylalanyl-tRNA synthetase alpha chain: DK419_28215; phenylalanyl-tRNA synthetase beta chain: DK419_28200.
- L-Proline => L-Prolyl-tRNA(Pro). ATP + L-Proline + tRNA(Pro) <=> AMP + Diphosphate + L-Prolyl-tRNA(Pro) (R03661, EC 6.1.1.15). Catalysed by prolyl-tRNA synthetase: DK419_13645.
- L-Serine => L-Seryl-tRNA(Ser). ATP + L-Serine + tRNA(Ser) <=> AMP + Diphosphate + L-Seryl-tRNA(Ser) (R03662, EC 6.1.1.11). Catalysed by seryl-tRNA synthetase: DK419_17225.
- L-Threonine => L-Threonyl-tRNA(Thr). ATP + L-Threonine + tRNA(Thr) <=> AMP + Diphosphate + L-Threonyl-tRNA(Thr) (R03663, EC 6.1.1.3). Catalysed by threonyl-tRNA synthetase: DK419_23525.
- L-Tryptophan => L-Tryptophanyl-tRNA(Trp). ATP + L-Tryptophan + tRNA(Trp) <=> AMP + Diphosphate + L-Tryptophanyl-tRNA(Trp) (R03664, EC 6.1.1.2). Catalysed by tryptophanyl-tRNA synthetase: trpS (DK419_17885).
- L-Valine => L-Valyl-tRNA(Val). ATP + L-Valine + tRNA(Val) <=> AMP + Diphosphate + L-Valyl-tRNA(Val) (R03665, EC 6.1.1.9). Catalysed by valyl-tRNA synthetase: DK419_26275.
- L-Aspartate => L-Aspartyl-tRNA(Asp). tRNA(Asp) + L-Aspartate + ATP <=> L-Aspartyl-tRNA(Asp) + Diphosphate + AMP (R05577, EC 6.1.1.12). Catalysed by aspartyl-tRNA synthetase: DK419_27745.
- L-Glutamate => L-Glutamyl-tRNA(Glu). tRNA(Glu) + L-Glutamate + ATP <=> L-Glutamyl-tRNA(Glu) + Diphosphate + AMP (R05578, EC 6.1.1.17). Catalysed by glutamyl-tRNA synthetase: DK419_18560, DK419_21670.
- L-Serine => L-Seryl-tRNA(Sec). ATP + L-Serine + tRNA(Sec) <=> AMP + Diphosphate + L-Seryl-tRNA(Sec) (R08218, EC 6.1.1.11). Catalysed by seryl-tRNA synthetase: DK419_17225.

## Other genes on the map
- DK419_00115: tRNA-Ala [K14218]
- DK419_06085: tRNA-Ala [K14218]
- DK419_06225: tRNA-Ala [K14218]
- DK419_06740: tRNA-Ala [K14218]
- DK419_07855: tRNA-Ala [K14218]
- DK419_09740: tRNA-Ala [K14218]
- DK419_14315: tRNA-Ala [K14218]
- DK419_14320: tRNA-Ala [K14218]
- DK419_14325: tRNA-Ala [K14218]
- DK419_14965: tRNA-Ala [K14218]
- DK419_15190: tRNA-Ala [K14218]
- DK419_22395: tRNA-Ala [K14218]
- DK419_24595: tRNA-Ala [K14218]
- DK419_24600: tRNA-Ala [K14218]
- DK419_02575: tRNA-Arg [K14219]
- DK419_07565: tRNA-Arg [K14219]
- DK419_16445: tRNA-Arg [K14219]
- DK419_16450: tRNA-Arg [K14219]
- DK419_21110: tRNA-Asn [K14220]
- DK419_26300: tRNA-Asn [K14220]
- DK419_13530: tRNA-Asp [K14221]
- DK419_13535: tRNA-Asp [K14221]
- DK419_13540: tRNA-Asp [K14221]
- DK419_26295: tRNA-Cys [K14222]
- DK419_04265: tRNA-Gln [K14223]
- DK419_25100: tRNA-Gln [K14223]
- DK419_10250: tRNA-Glu [K14224]
- DK419_15430: tRNA-Glu [K14224]
- DK419_23985: tRNA-Glu [K14224]
- DK419_00975: tRNA-Gly [K14225]
- DK419_04690: tRNA-Gly [K14225]
- DK419_12355: tRNA-Gly [K14225]
- DK419_12360: tRNA-Gly [K14225]
- DK419_12365: tRNA-Gly [K14225]
- DK419_27885: tRNA-His [K14226]
- DK419_00120: tRNA-Ile [K14227]
- DK419_06080: tRNA-Ile [K14227]
- DK419_06230: tRNA-Ile [K14227]
- DK419_06735: tRNA-Ile [K14227]
- DK419_07860: tRNA-Ile [K14227]
- DK419_09735: tRNA-Ile [K14227]
- DK419_14970: tRNA-Ile [K14227]
- DK419_15185: tRNA-Ile [K14227]
- DK419_22390: tRNA-Ile [K14227]
- DK419_00235: tRNA-Leu [K14228]
- DK419_04435: tRNA-Leu [K14228]
- DK419_04460: tRNA-Leu [K14228]
- DK419_22355: tRNA-Leu [K14228]
- DK419_22960: tRNA-Leu [K14228]
- DK419_22965: tRNA-Leu [K14228]
- DK419_23185: tRNA-Leu [K14228]
- DK419_02100: tRNA-Lys [K14229]
- DK419_02105: tRNA-Lys [K14229]
- DK419_05945: tRNA-Lys [K14229]
- DK419_00100: tRNA-Met [K14230]
- DK419_01970: tRNA-Met [K14230]
- DK419_06210: tRNA-Met [K14230]
- DK419_07840: tRNA-Met [K14230]
- DK419_09755: tRNA-Met [K14230]
- DK419_14950: tRNA-Met [K14230]
- DK419_15205: tRNA-Met [K14230]
- DK419_16105: tRNA-Met [K14230]
- DK419_22410: tRNA-Met [K14230]
- DK419_01800: tRNA-Phe [K14231]
- DK419_01805: tRNA-Phe [K14231]
- DK419_05295: tRNA-Pro [K14232]
- DK419_05300: tRNA-Pro [K14232]
- DK419_21785: tRNA-Pro [K14232]
- DK419_25810: tRNA-Pro [K14232]
- DK419_16895: tRNA-Ser [K14233]
- DK419_22030: tRNA-Ser [K14233]
- DK419_24400: tRNA-Ser [K14233]
- DK419_26645: tRNA-Ser [K14233]
- DK419_05395: tRNA-Thr [K14234]
- DK419_17855: tRNA-Thr [K14234]
- DK419_20800: tRNA-Thr [K14234]
- DK419_20805: tRNA-Thr [K14234]
- DK419_19125: tRNA-Trp [K14235]
- DK419_24545: tRNA-Tyr [K14236]
- DK419_24550: tRNA-Tyr [K14236]
- DK419_13525: tRNA-Val [K14237]
- DK419_14100: tRNA-Val [K14237]
- DK419_14105: tRNA-Val [K14237]
- DK419_25080: tRNA-Val [K14237]
- DK419_25085: tRNA-Val [K14237]
